UDP-alpha-D-xylose biosynthesis in Roseivivax lentus

Class: Nucleotide-sugar biosynthesis. Proteins placed by automatic annotation (unreviewed entries).

Other members. Genes: SAMN05421759_107106 (A0A1N7N9J8)
